A KEGG organism pathway
Organism: Vidua chalybeata (village indigobird) (Eukaryotes > Animals > Birds > Passeriformes)
Derived from the reference map by orthology, which does not show that the pathway is active here.
Only part of this genome's gene assignments is listed here.

Reaction sequence 1
1) ADP => dADP. dADP + Thioredoxin disulfide + H2O <=> Thioredoxin + ADP (R02017, EC 1.17.4.1). Catalysed by ribonucleoside-diphosphate reductase subunit M1: RRM1 (128783509); ribonucleoside-diphosphate reductase subunit M2: RRM2 (128785508), RRM2B (128793666).
2) dADP => dATP. ATP + dADP <=> ADP + dATP (R01137, EC 2.7.4.6). Catalysed by nucleoside-diphosphate kinase: NME1 (128797797).
3) New starting compound: GDP => dGDP. dGDP + Thioredoxin disulfide + H2O <=> GDP + Thioredoxin (R02019, EC 1.17.4.1). Catalysed by ribonucleoside-diphosphate reductase subunit M1: RRM1; ribonucleoside-diphosphate reductase subunit M2: RRM2, RRM2B.
4) dGDP => dGTP. ATP + dGDP <=> ADP + dGTP (R01857, EC 2.7.4.6). Catalysed by nucleoside-diphosphate kinase: NME1.
5) New starting compound: CDP => dCDP. dCDP + Thioredoxin disulfide + H2O <=> Thioredoxin + CDP (R02024, EC 1.17.4.1). Catalysed by ribonucleoside-diphosphate reductase subunit M1: RRM1; ribonucleoside-diphosphate reductase subunit M2: RRM2, RRM2B.
6) dCDP <=> dCTP. ATP + dCDP <=> ADP + dCTP (R02326, EC 2.7.4.6). Catalysed by nucleoside-diphosphate kinase: NME1.
7) New starting compound: UDP => dUDP. dUDP + Thioredoxin disulfide + H2O <=> Thioredoxin + UDP (R02018, EC 1.17.4.1). Catalysed by ribonucleoside-diphosphate reductase subunit M1: RRM1; ribonucleoside-diphosphate reductase subunit M2: RRM2, RRM2B.
8) dUDP <=> dUTP. ATP + dUDP <=> ADP + dUTP (R02331, EC 2.7.4.6). Catalysed by nucleoside-diphosphate kinase: NME1.

Reaction sequence 2 (genes listed for only part of it)
1) UDP => dUDP. Reaction R02018 (RRM1, RRM2, RRM2B), as in step 7 of reaction sequence 1.
2) dUDP <=> dUTP. Reaction R02331 (NME1), as in step 8 of reaction sequence 1.
3) dUTP => dUMP. dUTP + H2O <=> dUMP + Diphosphate (R02100, EC 3.6.1.23). Catalysed by dUTP diphosphatase: DUT (128794519).
4) dUMP => dTMP. Reaction R02101 or R06613.
5) dTMP => dTDP. ATP + dTMP <=> ADP + dTDP (R02094, EC 2.7.4.9). Catalysed by dTMP kinase: DTYMK (128793070).
6) dTDP <=> dTTP. ATP + dTDP <=> ADP + dTTP (R02093, EC 2.7.4.6). Catalysed by nucleoside-diphosphate kinase: NME1.

Reaction sequence 3 (genes listed for only part of it)
1) Uracil <=> 5,6-Dihydrouracil. 5,6-Dihydrouracil + NADP+ <=> Uracil + NADPH + H+ (R00978, EC 1.3.1.2). Catalysed by dihydropyrimidine dehydrogenase (NADP+): DPYD (128792485).
2) 5,6-Dihydrouracil <=> 3-Ureidopropionate. Reaction R02269.
3) 3-Ureidopropionate => beta-Alanine. 3-Ureidopropionate + H2O <=> beta-Alanine + CO2 + Ammonia (R00905, EC 3.5.1.6). Catalysed by beta-ureidopropionase: UPB1 (128797054).
4) New starting compound: Thymine <=> (R)-5,6-Dihydrothymine. (R)-5,6-Dihydrothymine + NADP+ <=> Thymine + NADPH + H+ (R01415, EC 1.3.1.2). Catalysed by dihydropyrimidine dehydrogenase (NADP+): DPYD.
5) (R)-5,6-Dihydrothymine <=> (R)-3-Ureidoisobutyrate. Reaction R03055.
6) (R)-3-Ureidoisobutyrate => (R)-3-Amino-2-methylpropanoate. (R)-3-Ureidoisobutyrate + H2O <=> (R)-3-Amino-2-methylpropanoate + CO2 + Ammonia (R04666, EC 3.5.1.6). Catalysed by beta-ureidopropionase: UPB1.

Reaction sequence 4 (genes listed for only part of it)
1) UMP <=> UDP. Reaction R00158.
2) UDP <=> UTP. ATP + UDP <=> ADP + UTP (R00156, EC 2.7.4.6). Catalysed by nucleoside-diphosphate kinase: NME1.
3) UTP => CTP. ATP + UTP + Ammonia <=> ADP + Orthophosphate + CTP (R00571, EC 6.3.4.2). Catalysed by CTP synthase: CTPS1 (128799861). Alternatively: ATP + UTP + L-Glutamine + H2O <=> ADP + Orthophosphate + CTP + L-Glutamate (R00573, EC 6.3.4.2). Catalysed by CTP synthase: CTPS1.
4) CTP <=> CDP. ATP + CDP <=> ADP + CTP (R00570, EC 2.7.4.6). Catalysed by nucleoside-diphosphate kinase: NME1.

Further reactions
* L-Glutamine => Carbamoyl phosphate. 2 ATP + L-Glutamine + HCO3- + H2O <=> 2 ADP + Orthophosphate + L-Glutamate + Carbamoyl phosphate (R00575, EC 6.3.5.5). Catalysed by carbamoyl-phosphate synthase / aspartate carbamoyltransferase / dihydroorotase: CAD (128785191).
* Carbamoyl phosphate => N-Carbamoyl-L-aspartate. Carbamoyl phosphate + L-Aspartate <=> Orthophosphate + N-Carbamoyl-L-aspartate (R01397, EC 2.1.3.2). Catalysed by carbamoyl-phosphate synthase / aspartate carbamoyltransferase / dihydroorotase: CAD.
* N-Carbamoyl-L-aspartate <=> (S)-Dihydroorotate. (S)-Dihydroorotate + H2O <=> N-Carbamoyl-L-aspartate (R01993, EC 3.5.2.3). Catalysed by carbamoyl-phosphate synthase / aspartate carbamoyltransferase / dihydroorotase: CAD.
* Orotate + 5-Phospho-alpha-D-ribose 1-diphosphate <=> Orotidine 5'-phosphate. Orotidine 5'-phosphate + Diphosphate <=> Orotate + 5-Phospho-alpha-D-ribose 1-diphosphate (R01870, EC 2.4.2.10). Catalysed by uridine monophosphate synthetase: UMPS (128790933).
* Orotidine 5'-phosphate => UMP. Orotidine 5'-phosphate <=> UMP + CO2 (R00965, EC 4.1.1.23). Catalysed by uridine monophosphate synthetase: UMPS.
* UMP => Uridine. UMP + H2O <=> Uridine + Orthophosphate (R00963, EC 3.1.3.5). Catalysed by 5'-nucleotidase: NT5C1B (128785526), 128789252, NT5C2 (128791336), NT5M (128796278), NT5C (128797581), NT5C1A (128799981), 128801037; 5'-nucleotidase: NT5E (128786297).
* Uridine => UMP. ATP + Uridine <=> ADP + UMP (R00964, EC 2.7.1.48). Catalysed by uridine kinase: 128785673, UCK2 (128792376), UCKL1 (128796761), UCK1 (128798533).
* Uracil <=> Pseudouridine 5'-phosphate. Uracil + D-Ribose 5-phosphate <=> Pseudouridine 5'-phosphate + H2O (R01055, EC 4.2.1.70). Catalysed by pseudouridylate synthase / pseudouridine kinase: 128788448.
* Uridine => UMP. UTP + Uridine <=> UDP + UMP (R00967). Catalysed by uridine kinase: 128785673, UCK2, UCKL1, UCK1.
* Uridine => UMP. GTP + Uridine <=> GDP + UMP (R00968, EC 2.7.1.48). Catalysed by uridine kinase: 128785673, UCK2, UCKL1, UCK1.
* Uridine => UMP. ITP + Uridine <=> IDP + UMP (R00970). Catalysed by uridine kinase: 128785673, UCK2, UCKL1, UCK1.
* Uridine <=> Uracil. Uridine + Orthophosphate <=> Uracil + alpha-D-Ribose 1-phosphate (R01876, EC 2.4.2.3). Catalysed by uridine phosphorylase: UPP1 (128789369), UPP2 (128790610).
* Uridine => UMP. dGTP + Uridine <=> dGDP + UMP (R01880). Catalysed by uridine kinase: 128785673, UCK2, UCKL1, UCK1.
* Uridine => UMP. dTTP + Uridine <=> dTDP + UMP (R02097). Catalysed by uridine kinase: 128785673, UCK2, UCKL1, UCK1.
* Uridine => UMP. dCTP + Uridine <=> dCDP + UMP (R02327). Catalysed by uridine kinase: 128785673, UCK2, UCKL1, UCK1.
* Uridine => UMP. dUTP + Uridine <=> dUDP + UMP (R02332). Catalysed by uridine kinase: 128785673, UCK2, UCKL1, UCK1.
* UDP => UMP. UDP + H2O <=> UMP + Orthophosphate (R00155, EC 3.6.1.6). Catalysed by ectonucleoside triphosphate diphosphohydrolase 5/6: ENTPD6 (128786083), ENTPD5 (128789774); soluble calcium-activated nucleotidase 1: CANT1 (128797596); ectonucleoside triphosphate diphosphohydrolase 4: ENTPD4 (128800995).
* dUMP => dUDP. ATP + dUMP <=> ADP + dUDP (R02098, EC 2.7.4.9). Catalysed by dTMP kinase: DTYMK.
* dUMP => Deoxyuridine. dUMP + H2O <=> Deoxyuridine + Orthophosphate (R02102, EC 3.1.3.5, 3.1.3.89). Catalysed by 5'-nucleotidase: NT5C1B, 128789252, NT5C2, NT5M, NT5C, NT5C1A, 128801037; 5'-deoxynucleotidase: HDDC2 (128785760); 5'-nucleotidase: NT5E.
* Deoxyuridine => dUMP. ATP + Deoxyuridine <=> ADP + dUMP (R02099, EC 2.7.1.21). Catalysed by thymidine kinase: TK1 (128797607).
* Deoxyuridine <=> Uracil. Deoxyuridine + Orthophosphate <=> Uracil + 2-Deoxy-D-ribose 1-phosphate (R02484, EC 2.4.2.3, 2.4.2.4). Catalysed by uridine phosphorylase: UPP1, UPP2; thymidine phosphorylase: TYMP (128788279).
* dTMP => Thymidine. dTMP + H2O <=> Thymidine + Orthophosphate (R01569, EC 3.1.3.5, 3.1.3.89). Catalysed by 5'-nucleotidase: NT5C1B, 128789252, NT5C2, NT5M, NT5C, NT5C1A, 128801037; 5'-deoxynucleotidase: HDDC2; 5'-nucleotidase: NT5E.
* Thymidine => dTMP. ATP + Thymidine <=> ADP + dTMP (R01567, EC 2.7.1.21). Catalysed by thymidine kinase: TK1.
* Thymidine <=> Thymine + 2-Deoxy-D-ribose 1-phosphate. Thymidine + Orthophosphate <=> Thymine + 2-Deoxy-D-ribose 1-phosphate (R01570, EC 2.4.2.4). Catalysed by thymidine phosphorylase: TYMP.
* dTTP => dTMP. dTTP + H2O <=> dTMP + Diphosphate (R11323, EC 3.6.1.9). Catalysed by ectonucleotide pyrophosphatase/phosphodiesterase family member 1/3: ENPP1 (128785448), ENPP3 (128785449).
* UTP => UMP. UTP + H2O <=> UMP + Diphosphate (R00662, EC 3.6.1.9). Catalysed by ectonucleotide pyrophosphatase/phosphodiesterase family member 1/3: ENPP1, ENPP3.
* CTP => CMP. CTP + H2O <=> CMP + Diphosphate (R00515, EC 3.6.1.9). Catalysed by ectonucleotide pyrophosphatase/phosphodiesterase family member 1/3: ENPP1, ENPP3.
* Cytidine => CMP. ATP + Cytidine <=> ADP + CMP (R00513, EC 2.7.1.48). Catalysed by uridine kinase: 128785673, UCK2, UCKL1, UCK1.
* CMP => Cytidine. CMP + H2O <=> Cytidine + Orthophosphate (R00511, EC 3.1.3.5). Catalysed by 5'-nucleotidase: NT5C1B, 128789252, NT5C2, NT5M, NT5C, NT5C1A, 128801037; 5'-nucleotidase: NT5E.
* Cytidine => CMP. UTP + Cytidine <=> UDP + CMP (R00516). Catalysed by uridine kinase: 128785673, UCK2, UCKL1, UCK1.
* dCMP => Deoxycytidine. dCMP + H2O <=> Deoxycytidine + Orthophosphate (R01664, EC 3.1.3.5, 3.1.3.89). Catalysed by 5'-nucleotidase: NT5C1B, 128789252, NT5C2, NT5M, NT5C, NT5C1A, 128801037; 5'-deoxynucleotidase: HDDC2; 5'-nucleotidase: NT5E.
* Deoxycytidine => dCMP. ATP + Deoxycytidine <=> ADP + dCMP (R01666, EC 2.7.1.74). Catalysed by deoxycitidine/deoxyadenosine/deoxyguanosine kinase: DCK (128787570), 128795472.
* 2'-Deoxy-5-hydroxymethylcytidine-5'-diphosphate => 2'-Deoxy-5-hydroxymethylcytidine-5'-triphosphate. 2'-Deoxy-5-hydroxymethylcytidine-5'-diphosphate + ATP <=> 2'-Deoxy-5-hydroxymethylcytidine-5'-triphosphate + ADP (R00139, EC 2.7.4.6). Catalysed by nucleoside-diphosphate kinase: NME1.
* Deoxycytidine => Deoxyuridine. Deoxycytidine + H2O <=> Deoxyuridine + Ammonia (R02485, EC 3.5.4.5). Catalysed by cytidine deaminase: CDA (128799021).
* Cytidine => CMP. GTP + Cytidine <=> GDP + CMP (R00517, EC 2.7.1.48). Catalysed by uridine kinase: 128785673, UCK2, UCKL1, UCK1.
* Cytidine => CMP. dATP + Cytidine <=> dADP + CMP (R01548). Catalysed by uridine kinase: 128785673, UCK2, UCKL1, UCK1.
* Cytidine => Uridine. Cytidine + H2O <=> Uridine + Ammonia (R01878, EC 3.5.4.5). Catalysed by cytidine deaminase: CDA.
* Cytidine => CMP. dGTP + Cytidine <=> dGDP + CMP (R02091). Catalysed by uridine kinase: 128785673, UCK2, UCKL1, UCK1.
* Cytidine => CMP. dCTP + Cytidine <=> dCDP + CMP (R02371). Catalysed by uridine kinase: 128785673, UCK2, UCKL1, UCK1.
* Cytidine => CMP. dUTP + Cytidine <=> dUDP + CMP (R02372). Catalysed by uridine kinase: 128785673, UCK2, UCKL1, UCK1.
* P1,P4-Bis(5'-uridyl) tetraphosphate => UTP. P1,P4-Bis(5'-uridyl) tetraphosphate + H2O <=> UTP + UMP (R00969, EC 3.6.1.17). Catalysed by bis(5'-nucleosidyl)-tetraphosphatase: NUDT2 (128782555).
* Pseudouridine => Pseudouridine 5'-phosphate. ATP + Pseudouridine <=> ADP + Pseudouridine 5'-phosphate (R03315, EC 2.7.1.83). Catalysed by pseudouridylate synthase / pseudouridine kinase: 128788448.

This pathway is Pyrimidine metabolism - Vidua chalybeata (village indigobird).
KEGG pathway vcha00240
Class: Metabolism > Nucleotide metabolism

Modules complete in this genome
* Deoxyribonucleotide biosynthesis, ADP/GDP/CDP/UDP => dATP/dGTP/dCTP/dUTP (M00053)
